Peptidyl-diphthamide biosynthesis in Asbolus verrucosus

Class: Protein modification. Proteins placed by automatic annotation (unreviewed entries).

Member: diphthine--ammonia ligase (EC 6.3.1.14). Genes: BDFB_005986 (A0A482W2Q8)
  diphthine-[translation elongation factor 2] + NH4(+) + ATP = diphthamide-[translation elongation factor 2] + AMP + diphosphate + H(+) [RHEA:19753]
Member: 2-(3-amino-3-carboxypropyl)histidine synthase (EC 2.5.1.108). Genes: BDFB_001674 (A0A482W160)
  L-histidyl-[translation elongation factor 2] + S-adenosyl-L-methionine = 2-[(3S)-amino-3-carboxypropyl]-L-histidyl-[translation elongation factor 2] + S-methyl-5'-thioadenosine + H(+) [RHEA:36783]
Member: diphthine methyl ester synthase (EC 2.1.1.314). Genes: BDFB_002036 (A0A482W337)
  2-[(3S)-amino-3-carboxypropyl]-L-histidyl-[translation elongation factor 2] + 4 S-adenosyl-L-methionine = diphthine methyl ester-[translation elongation factor 2] + 4 S-adenosyl-L-homocysteine + 3 H(+) [RHEA:42652]
Other members. Genes: BDFB_008877 (A0A482VPU6)
